A KEGG organism pathway
Organism: Brucella suis 1330 (Prokaryotes > Bacteria > Alphaproteobacteria > Brucella)
Genes are placed on KEGG's reference pathway by orthology. The organism may not use every step.

Reaction sequence 1:
Step 1: GDP-mannose => GDP-4-dehydro-6-deoxy-D-mannose. GDP-mannose <=> GDP-4-dehydro-6-deoxy-D-mannose + H2O (R00888, EC 4.2.1.47). Catalysed by GDPmannose 4,6-dehydratase: gmd (BS1330_I0521), BS1330_II0416.
Step 2: GDP-4-dehydro-6-deoxy-D-mannose => GDP-4-amino-4,6-dideoxy-alpha-D-mannose. GDP-4-amino-4,6-dideoxy-alpha-D-mannose + 2-Oxoglutarate <=> GDP-4-dehydro-6-deoxy-D-mannose + L-Glutamate (R10460, EC 2.6.1.102). Catalysed by perosamine synthetase: BS1330_I0520.
Step 3: GDP-4-amino-4,6-dideoxy-alpha-D-mannose => GDP-N-formyl-alpha-D-perosamine. 10-Formyltetrahydrofolate + GDP-4-amino-4,6-dideoxy-alpha-D-mannose <=> Tetrahydrofolate + GDP-N-formyl-alpha-D-perosamine (R12790, EC 2.1.2.14). Catalysed by GDP-perosamine N-formyltransferase: BS1330_I0516.

Reaction sequence 2 (genes listed for only part of it):
Step 1: D-Ribulose 5-phosphate <=> D-Arabinose 5-phosphate. D-Arabinose 5-phosphate <=> D-Ribulose 5-phosphate (R01530, EC 5.3.1.13). Catalysed by arabinose-5-phosphate isomerase: BS1330_II0073.
Step 2: D-Arabinose 5-phosphate => 3-Deoxy-D-manno-octulosonate 8-phosphate. 3-Deoxy-D-manno-octulosonate 8-phosphate + Orthophosphate <=> Phosphoenolpyruvate + D-Arabinose 5-phosphate + H2O (R03254, EC 2.5.1.55). Catalysed by 2-dehydro-3-deoxyphosphooctonate aldolase (KDO 8-P synthase): kdsA (BS1330_I1129).
Step 3: 3-Deoxy-D-manno-octulosonate 8-phosphate => 3-Deoxy-D-manno-octulosonate. Reaction R03350. No gene is listed for this step.
Step 4: 3-Deoxy-D-manno-octulosonate => CMP-3-deoxy-D-manno-octulosonate. CTP + 3-Deoxy-D-manno-octulosonate <=> Diphosphate + CMP-3-deoxy-D-manno-octulosonate (R03351, EC 2.7.7.38). Catalysed by 3-deoxy-manno-octulosonate cytidylyltransferase (CMP-KDO synthetase): kdsB (BS1330_I0038).

Further reactions:
- UDP-glucose => UDP-glucuronate. UDP-glucose + H2O + 2 NAD+ <=> UDP-glucuronate + 2 NADH + 2 H+ (R00286, EC 1.1.1.22). Catalysed by UDPglucose 6-dehydrogenase: ugd (BS1330_II0540).
- N-Acetyl-D-mannosamine => N-Acetyl-D-mannosamine 6-phosphate. ATP + N-Acetyl-D-mannosamine <=> ADP + N-Acetyl-D-mannosamine 6-phosphate (R02705, EC 2.7.1.60). Catalysed by N-acetylmannosamine-6-phosphate 2-epimerase / N-acetylmannosamine kinase: BS1330_II0408.
- D-Glucose 1-phosphate <=> CDP-glucose. CTP + D-Glucose 1-phosphate <=> Diphosphate + CDP-glucose (R00956, EC 2.7.7.33). Catalysed by glucose-1-phosphate cytidylyltransferase: BS1330_II0436.
- UDP-2-acetamido-2-deoxy-alpha-D-ribo-hex-3-uluronate => UDP-2-acetamido-3-amino-2,3-dideoxy-alpha-D-glucuronate. UDP-2-acetamido-2-deoxy-alpha-D-ribo-hex-3-uluronate + L-Glutamate <=> UDP-2-acetamido-3-amino-2,3-dideoxy-alpha-D-glucuronate + 2-Oxoglutarate (R10141, EC 2.6.1.98). Catalysed by UDP-2-acetamido-2-deoxy-ribo-hexuluronate aminotransferase: BS1330_I1595.
- dTDP-4-oxo-6-deoxy-D-glucose <=> dTDP-4-dehydro-beta-L-rhamnose (R06514, EC 5.1.3.13). Catalysed by dTDP-4-dehydrorhamnose 3,5-epimerase: rfbC (BS1330_II0434).
- GDP-4-dehydro-6-deoxy-D-mannose => GDP-L-fucose. GDP-L-fucose + NADP+ <=> GDP-4-dehydro-6-deoxy-D-mannose + NADPH + H+ (R05692, EC 1.1.1.271). Catalysed by GDP-L-fucose synthase: BS1330_II0415.
- D-Mannose 1-phosphate <=> GDP-mannose. GTP + D-Mannose 1-phosphate <=> Diphosphate + GDP-mannose (R00885, EC 2.7.7.13). Catalysed by mannose-1-phosphate guanylyltransferase: BS1330_I0534; mannose-1-phosphate guanylyltransferase / mannose-6-phosphate isomerase: BS1330_II0344.
- D-Glucose 1-phosphate <=> UDP-glucose. UTP + D-Glucose 1-phosphate <=> Diphosphate + UDP-glucose (R00289, EC 2.7.7.9). Catalysed by UTP--glucose-1-phosphate uridylyltransferase: galU (BS1330_II0071).
- N-Acetyl-alpha-D-glucosamine 1-phosphate => UDP-N-acetyl-alpha-D-glucosamine. UTP + N-Acetyl-alpha-D-glucosamine 1-phosphate <=> Diphosphate + UDP-N-acetyl-alpha-D-glucosamine (R00416, EC 2.7.7.23). Catalysed by bifunctional UDP-N-acetylglucosamine pyrophosphorylase / glucosamine-1-phosphate N-acetyltransferase: glmU (BS1330_II0578).

Compounds on the reference map, across all species:
UDP-glucose; UDP-N-acetyl-alpha-D-glucosamine; UDP-alpha-D-galactose; D-Fructose 6-phosphate; GDP-mannose; D-Glucose 1-phosphate; CMP-N-acetylneuraminate; UDP-glucuronate; UDP-N-acetyl-D-galactosamine; N-Acetylneuraminate; D-Mannose 6-phosphate; GDP-L-fucose; CDP-glucose; UDP-D-galacturonate; D-Mannose 1-phosphate; N-Acetyl-D-mannosamine; dTDP-4-dehydro-beta-L-rhamnose; dTDP-glucose; UDP-N-acetyl-D-mannosamine; CDP-4-dehydro-6-deoxy-D-glucose; GDP-4-dehydro-6-deoxy-D-mannose; CDP-abequose; UDP-L-iduronate; GDP-6-deoxy-D-talose; GDP-6-deoxy-D-mannose; dTDP-6-deoxy-beta-L-talose; dTDP-L-rhamnose; CDP-3,6-dideoxy-D-glucose; CDP-3,6-dideoxy-D-mannose; UDP-alpha-D-galactofuranose; dTDP-4-amino-4,6-dideoxy-D-glucose; CDP-4-dehydro-3,6-dideoxy-D-glucose; dTDP-4-amino-4,6-dideoxy-D-galactose; N-Acetyl-alpha-D-glucosamine 1-phosphate; UDP-N-acetyl-2-amino-2-deoxy-D-glucuronate; UDP-2-acetamido-4-dehydro-2,6-dideoxyglucose; UDP-2-acetamido-4-amino-2,4,6-trideoxy-alpha-D-glucose; dTDP-4-acetamido-4,6-dideoxy-D-glucose; UDP-N-acetyl-D-mannosaminouronate; dTDP-D-fucose; dTDP-4-oxo-6-deoxy-D-glucose; dTDP-3-oxo-6-deoxy-D-glucose; dTDP-3-amino-3,6-dideoxy-D-glucose; UDP-N-acetyl-D-galactosaminuronic acid; CDP-4-dehydro-3,6-dideoxy-D-glucose epimer; CDP-ascarylose; UDP-2,3-diacetamido-2,3-dideoxy-alpha-D-glucuronate; UDP-2,3-diacetamido-2,3-dideoxy-alpha-D-mannuronate; UDP-2-acetamido-2,6-dideoxy-beta-L-arabino-hexos-4-ulose; dTDP-3-amino-3,6-dideoxy-alpha-D-galactopyranose; dTDP-3-dehydro-6-deoxy-alpha-D-galactopyranose; UDP-4-amino-4,6-dideoxy-N-acetyl-beta-L-altrosamine; UDP-2,4-bis(acetamido)-2,4,6-trideoxy-beta-L-altropyranose; 2,4-Bis(acetamido)-2,4,6-trideoxy-beta-L-altropyranose; Pseudaminic acid; CMP-pseudaminic acid; dTDP-3-acetamido-3,6-dideoxy-alpha-D-galactopyranose; UDP-2-acetamido-3-amino-2,3-dideoxy-alpha-D-glucuronate; UDP-2-acetamido-2-deoxy-alpha-D-ribo-hex-3-uluronate; dTDP-4-acetamido-4,6-dideoxy-alpha-D-galactose; GDP-4-dehydro-3,6-dideoxy-alpha-D-mannose; GDP-beta-L-colitose; GDP-4-amino-4,6-dideoxy-alpha-D-mannose; GDP-4-acetamido-4,6-dideoxy-alpha-D-mannose; dTDP-alpha-D-fucofuranose; UDP-2-acetamido-2,6-dideoxy-beta-L-talose; UDP-2-acetamido-2,6-dideoxy-beta-L-lyxo-4-hexulose; UDP-N-acetyl-beta-L-fucosamine; UDP-2-acetamido-2-deoxy-alpha-D-galacturonamide; UDP-2,3-dideoxy-2-acetamido-3-acetamidino-alpha-D-mannuronic acid; UDP-2-acetamido-4-(D-alanylamino)-2,4,6-trideoxy-alpha-D-glucopyranose; UDP-2-acetamido-4-(D-alanylamino)-2,4,6-trideoxy-alpha-D-mannopyranose; 2-Acetamido-4-(D-alanylamino)-2,4,6-trideoxy-D-mannopyranose; 5-N-Acetyl-7-N-(D-alanyl)-legionaminic acid; CMP-5-N-acetyl-7-N-(D-alanyl)-legionaminic acid; UDP-2,4-diacetamido-2,4,6-trideoxy-beta-L-idose; UDP-2,4-diacetamido-2,4,6-trideoxy-beta-L-gulose; 2,4-Diacetamido-2,4,6-trideoxy-beta-L-gulose; 5,7-Diacetamido-3,5,7,9-tetradeoxy-L-glycero-D-galacto-non-2-ulosonic acid; CMP-5,7-diacetamido-3,5,7,9-tetradeoxy-L-glycero-D-galacto-non-2-ulosonic acid; dTDP-3-acetamido-3,6-dideoxy-alpha-D-glucose; UDP-2-acetamido-2,6-dideoxy-beta-L-mannose; UDP-2-acetamido-2,6-dideoxy-beta-L-glucose; UDP-2-acetamido-2,6-dideoxy-alpha-D-galactose; UDP-2-acetamido-2,6-dideoxy-alpha-D-glucose; UDP-2,6-dideoxy-2-acetamidino-beta-L-galactose; UDP-4-amino-4,6-dideoxy-N-acetyl-beta-L-idosamine; GDP-N-formyl-alpha-D-perosamine; UDP-2-acetamido-4-amino-2,4,6-trideoxy-D-galactose; UDP-2-acetamido-2-deoxy-L-altruronic acid

Name of this pathway: O-Antigen nucleotide sugar biosynthesis - Brucella suis 1330
KEGG pathway bsi00541
Class: Metabolism > Glycan biosynthesis and metabolism

The O-antigen is a repetitive glycan polymer with a repeat unit of two to six sugar residues, and comprises the outermost and immunogenic domain of the lipopolysaccharide (map00540). Most of the sugar residues are derived from nucleotide sugars and the genes for their biosynthesis seem to be well conserved among Gram-negative bacterial species. They include UDP-sugars synthesized from Glc-1P via UDP-Glc or from GlcNAc-1P via UDP-GlcNAc, GDP-sugars synthesized from Fru-6P via GDP-Man, and dTDP-sugars and CDP-sugars synthesized from Glc-1P via dTDP-Glc and CDP-Glc, respectively. CMP-sugars are also synthesized from UDP-GlcNAc. The O-antigen nucleotide sugar biosynthesis genes often form gene clusters with glycosyltransferase genes and other processing genes such as for translocation and polymerization.

Modules complete in this genome:
- GDP-L-Fuc biosynthesis, GDP-Man => GDP-L-Fuc (M01016)
- GDP-D-Rha4NFormyl biosynthesis, GDP-Man => GDP-D-Rha4N => GDP-D-Rha4NFormyl (M01034)
- GDP-D-Rha4N biosynthesis, Fru-6P => GDP-D-Rha4N (M01006)

Related pathways:
- Amino sugar and nucleotide sugar metabolism
